# Protein translocation > chloroplast > thylakoid membrane SRP insertion system > membrane insertase (ALB3/ALB4)

Organism: Spirodela polyrhiza
Source: MapMan bin assignment (PLAZA 5.0)

Genes assigned to this bin (3):
- Spipo7G0062400
- Spipo23G0021100
- Spipo6G0071000

Identifier: 23.1.7.5
Parent bin: Protein translocation > chloroplast > thylakoid membrane SRP insertion system
